Predicted complex LDLRAP1-PSD4
Organism: Homo sapiens
Complex Portal accession: CPX-20076

Components:
LDLRAP1 (Low density lipoprotein receptor adapter protein 1, UniProt Q5SW96)
PSD4 (PH and SEC7 domain-containing protein 4, UniProt Q8NDX1)

hu.MAP: huMAP3_01534.1
Evidence: machine learning method evidence used in automatic assertion (ECO:0008004)